# Pentose and glucuronate interconversions - Coxiella mudrowiae
KEGG pathway cey00040
Organism: Coxiella mudrowiae (Prokaryotes > Bacteria > other Gammaproteobacteria > Coxiella)
Genes are placed on KEGG's reference pathway by orthology. The organism may not use every step.
Class: Metabolism > Carbohydrate metabolism

## Reactions
- UDP-glucose <=> UDP-glucuronate. UDP-glucose + H2O + 2 NAD+ <=> UDP-glucuronate + 2 NADH + 2 H+ (R00286, EC 1.1.1.22). Catalysed by UDPglucose 6-dehydrogenase: ugd (CleRT_10640).
- D-Glucose 1-phosphate => UDP-glucose. UTP + D-Glucose 1-phosphate <=> Diphosphate + UDP-glucose (R00289, EC 2.7.7.9). Catalysed by UTP--glucose-1-phosphate uridylyltransferase: galU (CleRT_10600).
- D-Ribulose 5-phosphate <=> D-Xylulose 5-phosphate (R01529, EC 5.1.3.1). Catalysed by ribulose-phosphate 3-epimerase: rpe (CleRT_00940).
